Fatty acid beta-oxidation in Sphingobium jiangsuense

Class: Lipid metabolism. Proteins placed by automatic annotation (unreviewed entries).

Member: 3-hydroxyacyl-CoA dehydrogenase (EC 1.1.1.35). Genes: GGR43_001516 (A0A7W6BF43), GGR43_001592 (A0A7W6BJ14), GGR43_004325 (A0A7W6BK69), GGR43_001436 (A0A7W6FP38)
  a (3S)-3-hydroxyacyl-CoA + NAD(+) = a 3-oxoacyl-CoA + NADH + H(+) [RHEA:22432]
Other members. Genes: GGR43_001491 (A0A7W6BIP2)
